Methionine Metabolism in Anoxybacillus gonensis G2
Subsystem of EMBL GEMs Anoxybacillus gonensis G2, a genome-scale metabolic model of Anoxybacillus gonensis G2. It holds 19 reactions and 11 genes.
The model file names no subsystems; reactions are grouped by the subsystem or pathway that their identifiers have in BiGG, VMH, KEGG or MetaCyc, so a group may be only a fragment of its pathway.

reaction | equation | compartment | EC | gene rule | PMID
DKMD2K: 1 2 dihydroxy 3 keto 5 methylthiopentene dioxygenase  2 keto 4 methylthiobutyrate | O2 + 1 2 dihydroxy 3 keto 5 methylthiopentene -> Formate + 2-keto-4-methylthiobutyrate | cytosol | - | WP_035064167.1 | -
HSERTA: Homoserine O trans acetylase | Acetyl-CoA + L-Homoserine <-> CoA + O Acetyl L homoserine | cytosol | 2.3.1.31 | WP_009362267.1 | -
AHSERL2: O acetylhomoserine  thiol  lyase | Hydrogen sulfide + O Acetyl L homoserine -> Acetate + H+ + L-Homocysteine | cytosol | 2.5.1.49 | WP_009362267.1 or WP_035067132.1 | -
METS: Methionine synthase | 5-Methyltetrahydrofolate + L-Homocysteine -> H+ + L-Methionine + 5,6,7,8-Tetrahydrofolate | cytosol | 2.1.1.13 | WP_035064919.1 or WP_049720841.1 | -
METAT: Methionine adenosyltransferase | ATP + H2O + L-Methionine -> S-Adenosyl-L-methionine + Phosphate + Diphosphate | cytosol | 2.5.1.6 | WP_009361605.1 | -
CYTOM: Cytosine 5 methyltransferase | S-Adenosyl-L-methionine + Cytosine <-> S-Adenosyl-L-homocysteine + H+ + 5-Methylcytosine | cytosol | 2.1.1.37 | - | -
AHCYSNS: S-adenosylhomocysteine nucleosidase | S-Adenosyl-L-homocysteine + H2O -> Adenine + S-Ribosyl-L-homocysteine | cytosol | 3.2.2.9 | WP_009361666.1 | -
RHCCE: S-ribosylhomocysteine cleavage enzyme | S-Ribosyl-L-homocysteine -> 4,5-dihydroxy-2,3-pentanedione + L-Homocysteine | cytosol | 4.4.1.21 | WP_009361625.1 | -
DHPTDCs2: 4,5-dihydroxy-2,3-pentanedione cyclization (spontaneous) | 4,5-dihydroxy-2,3-pentanedione -> (2R,4S)-2-methyl-2,4-dihydroxydihydrofuran-3-one | cytosol | - | none (spontaneous) | -
MTHTHFSs: (2R,4S)-2-methyl-2,3,3,4-tetrahydroxytetrahydrofuran synthesis (spontaneous) | H2O + (2R,4S)-2-methyl-2,4-dihydroxydihydrofuran-3-one -> (2R,4S)-2-methyl-2,3,3,4-tetrahydroxytetrahydrofuran | cytosol | - | none (spontaneous) | -
METS_1: METS | 5-Methyltetrahydrofolate + L-Homocysteine -> L-Methionine + 5,6,7,8-Tetrahydrofolate | cytosol | 2.1.1.13 | WP_035064919.1 | -
METGL: Methionine g lyase | H2O + L-Methionine -> 2-Oxobutanoate + Ammonium + Methanethiol | cytosol | 4.4.1.11 | WP_035066524.1 | -
METB1: Metb1 | L-Cysteine + O Acetyl L homoserine -> Acetate + L-Cystathionine + H+ | cytosol | 2.5.1.48 | WP_035067132.1 | -
CYSTGL: Cystathionine g lyase | L-Cystathionine + H2O -> 2-Oxobutanoate + L-Cysteine + Ammonium | cytosol | 4.4.1.1 | - | -
SHSL1: O-succinylhomoserine lyase (L-cysteine) | L-Cysteine + O-Succinyl-L-homoserine -> L-Cystathionine + H+ + Succinate | cytosol | 2.5.1.48 | WP_009362267.1 or WP_035067132.1 | -
HSST: Homoserine O-succinyltransferase | L-Homoserine + Succinyl-CoA -> CoA + O-Succinyl-L-homoserine | cytosol | 2.3.1.46 | WP_035066491.1 | -
SHSL2: O succinylhomoserine lyase  H2S | Hydrogen sulfide + O-Succinyl-L-homoserine -> L-Homocysteine + Succinate | cytosol | 2.5.1.-, 2.5.1.48 | WP_035065073.1 | -
SHSL2r: O-succinylhomoserine lyase (H2S) | Hydrogen sulfide + O-Succinyl-L-homoserine -> H+ + L-Homocysteine + Succinate | cytosol | 2.5.1.48 | WP_009362267.1 or WP_035067132.1 | -
SHSL4r: O succinylhomoserine lyase  elimination   reversible | H2O + O-Succinyl-L-homoserine -> 2-Oxobutanoate + H+ + Ammonium + Succinate | cytosol | 4.2.99.9 | WP_035065073.1 or WP_035067132.1 | -